One subsystem of Gemmobacter-aquarius (paromita98/RECONSTRUCTION-OF-GENOME-SCALE-METABOLIC-MODEL), a genome-scale metabolic model of Paragemmobacter aquarius: 33 reactions and 2 genes.

1. L-Cysteine hydrogen-sulfide-lyase (deaminating; pyruvate-forming), EC 4.4.1.1, 4.2.1.15
   H2O + L-Cysteine => H+ + Pyruvate + NH3 + H2S  (cytosol)
   Genes: NZ_CP028918_1_2382662_2381643 or NZ_CP028918_1_3195587_3194559

2. L-Cystine L-Cysteine-lyase (deaminating), EC 4.4.1.1, 4.2.1.15
   H2O + L-Cystine <=> Pyruvate + NH3 + Thiocysteine  (cytosol)
   Genes: NZ_CP028918_1_2382662_2381643 or NZ_CP028918_1_3195587_3194559

3. Cystathionine L-homocysteine-lyase (deaminating), EC 4.4.1.13, 4.4.1.6, 4.4.1.8
   H2O + Cystathionine => Pyruvate + NH3 + Homocysteine  (cytosol)

4. Selenocystathionine L-homocysteine-lyase (deaminating), EC 4.4.1.13, 4.4.1.6, 4.4.1.8
   H2O + Selenocystathionine => Pyruvate + NH3 + Selenohomocysteine  (cytosol)

5. S-(2,2-dichloro-1-hydroxy)ethyl-glutathione 2,2-dichloroacetaldehyde-lyase (glutathione-forming), EC 2.5.1.18
   S-(2,2-Dichloro-1-hydroxy)ethyl glutathione => GSH + 2,2-Dichloroacetaldehyde  (cytosol)

6. glutathione gamma-glutamylaminopeptidase, EC 3.4.19.13
   H2O + GSH => L-Glutamate + Cys-Gly  (cytosol)

7. (1R)-hydroxy-(2R)-glutathionyl-1,2-dihydronaphthalene glutathione-lyase (epoxide-forming), EC 2.5.1.18
   GSH + (1R,2S)-Naphthalene epoxide <=> (1R)-Hydroxy-(2R)-glutathionyl-1,2-dihydronaphthalene  (cytosol)

8. (1R)-glutathionyl-(2R)-hydroxy-1,2-dihydronaphthalene glutathione-lyase (epoxide-forming), EC 2.5.1.18
   GSH + (1S,2R)-Naphthalene epoxide <=> (1R)-Glutathionyl-(2R)-hydroxy-1,2-dihydronaphthalene  (cytosol)

9. (1S)-hydroxy-(2S)-glutathionyl-1,2-dihydronaphthalene glutathione-lyase (epoxide-forming), EC 2.5.1.18
   GSH + (1S,2R)-Naphthalene epoxide <=> (1S)-Hydroxy-(2S)-glutathionyl-1,2-dihydronaphthalene  (cytosol)

10. 1-nitro-7-hydroxy-8-glutathionyl-7,8-dihydronaphthalene glutathione-lyase (epoxide-forming), EC 2.5.1.18
   GSH + 1-Nitronaphthalene-7,8-oxide <=> 1-Nitro-7-hydroxy-8-glutathionyl-7,8-dihydronaphthalene  (cytosol)

11. 1-nitro-7-glutathionyl-8-hydroxy-7,8-dihydronaphthalene glutathione-lyase (epoxide-forming), EC 2.5.1.18
   GSH + 1-Nitronaphthalene-7,8-oxide <=> 1-Nitro-7-glutathionyl-8-hydroxy-7,8-dihydronaphthalene  (cytosol)

12. 1-nitro-5-hydroxy-6-glutathionyl-5,6-dihydronaphthalene glutathione-lyase (epoxide-forming), EC 2.5.1.18
   GSH + 1-Nitronaphthalene-5,6-oxide <=> 1-Nitro-5-hydroxy-6-glutathionyl-5,6-dihydronaphthalene  (cytosol)

13. 1-nitro-5-glutathionyl-6-hydroxy-5,6-dihydronaphthalene glutathione-lyase (epoxide-forming), EC 2.5.1.18
   GSH + 1-Nitronaphthalene-5,6-oxide <=> 1-Nitro-5-glutathionyl-6-hydroxy-5,6-dihydronaphthalene  (cytosol)

14. 3,4-dihydro-3-hydroxy-4-S-glutathionyl bromobenzene glutathione-lyase (epoxide-forming), EC 2.5.1.18
   GSH + Bromobenzene-3,4-oxide <=> 3,4-Dihydro-3-hydroxy-4-S-glutathionyl bromobenzene  (cytosol)

15. 2,3-dihydro-2-S-glutathionyl-3-hydroxy bromobenzene glutathione-lyase (epoxide-forming), EC 2.5.1.18
   GSH + Bromobenzene-2,3-oxide <=> 2,3-Dihydro-2-S-glutathionyl-3-hydroxy bromobenzene  (cytosol)

16. 4,5-dihydro-4-hydroxy-5-S-glutathionyl-benzo[a]pyrene glutathione-lyase (epoxide-forming), EC 2.5.1.18
   GSH + Benzo[a]pyrene-4,5-oxide <=> 4,5-Dihydro-4-hydroxy-5-S-glutathionyl-benzo[a]pyrene  (cytosol)

17. 7,8-dihydro-7-hydroxy-8-S-glutathionyl-benzo[a]pyrene hydrolase, EC 2.5.1.18
   GSH + Benzo[a]pyrene-7,8-diol <=> H2O + 7,8-Dihydro-7-hydroxy-8-S-glutathionyl-benzo[a]pyrene  (cytosol)

18. 7,8-dihydro-7-hydroxy-8-S-glutathionyl-benzo[a]pyrene hydrolase, EC 2.5.1.18
   GSH + Benzo[a]pyrene-cis-7,8-dihydrodiol <=> H2O + 7,8-Dihydro-7-hydroxy-8-S-glutathionyl-benzo[a]pyrene  (cytosol)

19. 1,1-dichloroethylene-epoxide:glutathione S-(chloroepoxyethyl)transferase [2-(S-glutathionyl)acetyl-chloride-forming], EC 2.5.1.18
   GSH + 2,2-Dichlorooxirane <=> H+ + Cl- + 2-(S-Glutathionyl)acetyl chloride  (cytosol)

20. chloroacetyl-chloride:glutathione S-chloroacetyltransferase, EC 2.5.1.18
   GSH + Chloroacetyl chloride <=> H+ + Cl- + S-(2-Chloroacetyl)glutathione  (cytosol)

21. trichloroethene:glutathione S-(1,2-dichlorovinyl)transferase, EC 2.5.1.18
   GSH + TCE <=> H+ + Cl- + DCVG  (cytosol)

22. 2-(S-glutathionyl)acetyl-chloride:glutathione 2-(S-glutathionyl)acetyltransferase, EC 2.5.1.18
   GSH + 2-(S-Glutathionyl)acetyl chloride <=> H+ + Cl- + 2-(S-Glutathionyl)acetyl glutathione  (cytosol)

23. 1,2-dibromoethane:glutathione ethylenetransferase (episulfonium-forming), EC 2.5.1.18
   GSH + 1,2-Dibromoethane <=> H+ + 2 HBr + Glutathione episulfonium ion  (cytosol)

24. 2-bromoacetaldehyde:glutathione S-(formylmethyl)transferase, EC 2.5.1.18
   GSH + 2-Bromoacetaldehyde <=> H+ + HBr + S-(Formylmethyl)glutathione  (cytosol)

25. RX:glutathione R-transferase, EC 2.5.1.18
   GSH + RX <=> H+ + HX + R-S-Glutathione  (cytosol)

26. R-nitrile:glutathione R-transferase, EC 2.5.1.18
   GSH + R-CN <=> H+ + HCN + R-S-Glutathione  (cytosol)

27. 4-glutathionyl cyclophosphamide hydrolase, EC 2.5.1.18
   GSH + Aldophosphamide => H2O + 4-Glutathionyl cyclophosphamide  (cytosol)

28. glutathione-S-transferase, EC 2.5.1.18
   GSH + 2,3-Epoxyaflatoxin B1 <=> Aflatoxin B1exo-8,9-epoxide-GSH  (cytosol)

29. S-Alkyl-L-cysteine alkylthiol-lyase (deaminating), EC 4.4.1.13, 4.4.1.6, 4.4.1.8
   H2O + H+ + S-Alkyl-L-cysteine => Pyruvate + NH3 + Alkyl thiol  (cytosol)

30. RS-CH2-CH(NH3+)COO- thiol-lyase (deaminating), EC 4.4.1.13, 4.4.1.6, 4.4.1.8
   H2O + H+ + S-Aryl-L-cysteine => Pyruvate + NH3 + RSH  (cytosol)

31. Acetyl-CoA:S-substituted L-cysteine N-acetyltransferase, EC 2.3.1.80
   Acetyl-CoA + R-S-Alanine => CoA + Mercapturic acid  (cytosol)

32. Acetyl-CoA:S-substituted L-cysteine N-acetyltransferase, EC 2.3.1.80
   Acetyl-CoA + R-S-Alanine => CoA + Mercapturonate  (cytosol)

33. L-cystathionine L-homocysteine-lyase (deaminating; pyruvate-forming), EC 4.4.1.13, 4.4.1.6, 4.4.1.8
   H2O + (2R)-2-azaniumyl-4-{[(2R)-2-azaniumyl-2-carboxylatoethyl]sulfanyl}butanoate => Pyruvate + NH3 + Homocysteine  (cytosol)

Subsystem: glutathione-mediated detoxification I